One subsystem of EMBL GEMs Halomonas chromatireducens AGD 8 3, a genome-scale metabolic model of Halomonas chromatireducens AGD 8 3: 6 reactions and 5 genes.
The model file names no subsystems; reactions are grouped by the subsystem or pathway that their identifiers have in BiGG, VMH, KEGG or MetaCyc, so a group may be only a fragment of its pathway.

1. 4 hydroxyphenylacetate 3 monooxygenase FADH2, EC 1.14.14.9
   FADH2 + O2 + 4-Hydroxyphenylacetate -> FAD + H2O + 3-4-Dihydroxyphenylacetate  (cytosol)
   Genes: WP_066451930.1

2. 3 4 dihydroxyphenylacetate 2 3 dioxygenase, EC 1.13.11.15
   O2 + 3-4-Dihydroxyphenylacetate -> H+ + 2-Hydroxy-5-carboxymethylmuconate-Semialdehyde  (cytosol)
   Genes: WP_066443449.1

3. 4 hydroxyphenylacetate 3 monooxygenase nadh, EC 1.14.14.9
   H+ + NADH + O2 + 4-Hydroxyphenylacetate -> H2O + NAD+ + 3-4-Dihydroxyphenylacetate  (cytosol)
   Genes: WP_066451930.1

4. 5 carboxy 2 oxohept 3 enedioate decarboxylation
   H+ + 5-Carboxy-2-oxohept-3-enedioate -> CO2 + 2-Hydroxyhepta-2-4-dienedioate  (cytosol)
   Genes: WP_066449273.1

5. 2hh24dd hydratase
   H2O + 2-Hydroxyhepta-2-4-dienedioate -> 4-Hydroxy-2-ketopimelate  (cytosol)
   Genes: WP_066448797.1

6. 4h2kpi Lyase, EC 4.1.2.52
   4-Hydroxy-2-ketopimelate -> Pyruvate + Succinic semialdehyde  (cytosol)
   Genes: WP_066451424.1

Genes: WP_066448797.1, WP_066451424.1, WP_066451930.1, WP_066443449.1, WP_066449273.1

Subsystem: 4 hydroxyphenylacetate catabolism